A KEGG organism pathway
Organism: Candidatus Mycobacterium methanotrophicum (Prokaryotes > Bacteria > Actinomycetota > Mycobacterium)
Derived from the reference map by orthology, which does not show that the pathway is active here.
Only part of this genome's gene assignments is listed here.

## Reactions
  5-Carboxy-2-pentenoyl-CoA => (3S)-3-Hydroxyadipyl-CoA. 5-Carboxy-2-pentenoyl-CoA + H2O <=> (3S)-3-Hydroxyadipyl-CoA (R06942, EC 4.2.1.17). Catalysed by enoyl-CoA hydratase: M5I08_20710; 3-hydroxyacyl-CoA dehydrogenase / enoyl-CoA hydratase / 3-hydroxybutyryl-CoA epimerase: M5I08_02080.
  (3S)-3-Hydroxyadipyl-CoA => 3-Oxoadipyl-CoA. (3S)-3-Hydroxyadipyl-CoA + NAD+ <=> 3-Oxoadipyl-CoA + NADH + H+ (R06941, EC 1.1.1.35). Catalysed by 3-hydroxyacyl-CoA dehydrogenase / enoyl-CoA hydratase / 3-hydroxybutyryl-CoA epimerase: M5I08_02080.

This pathway is Caprolactam degradation - Candidatus Mycobacterium methanotrophicum.
KEGG pathway mmeh00930
Class: Metabolism > Xenobiotics biodegradation and metabolism
